BIOMASS (hanpo-GEM): Biosynthesis of secondary metabolites (part 4 of 4)
Organism: Ogataea polymorpha
558 reactions and 250 genes.

433. cholinephosphotransferase (1-18:1, 2-18:1), ER membrane, EC 2.7.8.1, 2.7.8.2
   diglyceride (1-18:1, 2-18:1) + CDP-choline → H+ + CMP + phosphatidylcholine (1-18:1, 2-18:1)  (endoplasmic reticulum membrane)
   Genes: Hanpo2_15199 or Hanpo2_15199
   Note: Included by getModelFromHomology

434. dihydroxyacetone phosphate acyltransferase (16:0), ER membrane, EC 2.3.1.15, 2.3.1.42
   palmitoyl-CoA + dihydroxyacetone phosphate → CoA + acylglycerone phosphate (16:0)  (endoplasmic reticulum membrane)
   Genes: Hanpo2_15991 or Hanpo2_16530 or Hanpo2_15991 or Hanpo2_16530
   Note: Included by getModelFromHomology

435. dihydroxyacetone phosphate acyltransferase (16:1), ER membrane, EC 2.3.1.15, 2.3.1.42
   palmitoleoyl-CoA(4-) + dihydroxyacetone phosphate → CoA + acylglycerone phosphate (16:1)  (endoplasmic reticulum membrane)
   Genes: Hanpo2_15991 or Hanpo2_16530 or Hanpo2_15991 or Hanpo2_16530
   Note: Included by getModelFromHomology

436. dihydroxyacetone phosphate acyltransferase (18:0), ER membrane, EC 2.3.1.15, 2.3.1.42
   stearoyl-CoA + dihydroxyacetone phosphate → CoA + acylglycerone phosphate (18:0)  (endoplasmic reticulum membrane)
   Genes: Hanpo2_15991 or Hanpo2_16530
   Note: Included by getModelFromHomology

437. dihydroxyacetone phosphate acyltransferase (18:1), ER membrane, EC 2.3.1.15, 2.3.1.42
   oleoyl-CoA + dihydroxyacetone phosphate → CoA + acylglycerone phosphate (18:1)  (endoplasmic reticulum membrane)
   Genes: Hanpo2_15991 or Hanpo2_16530
   Note: Included by getModelFromHomology

438. glycerol-3-phosphate acyltransferase (16:0), lipid particle, EC 2.3.1.15, 2.3.1.42
   glycerol 3-phosphate + palmitoyl-CoA → CoA + 1-acyl-sn-glycerol 3-phosphate (16:0)  (lipid particle)
   Genes: Hanpo2_15991 or Hanpo2_16530
   Note: Included by getModelFromHomology

439. 1-acyl-sn-glycerol-3-phosphate acyltransferase (1-16:0, 2-18:1), lipid particle, EC 2.3.1.51, 3.1.1.3
   oleoyl-CoA + 1-acyl-sn-glycerol 3-phosphate (16:0) → CoA + phosphatidate (1-16:0, 2-18:1)  (lipid particle)
   Genes: Hanpo2_15775 or Hanpo2_16477 or Hanpo2_16477
   Note: Included by getModelFromHomology

440. glycerol-3-phosphate acyltransferase (16:1), lipid particle, EC 2.3.1.15, 2.3.1.42
   glycerol 3-phosphate + palmitoleoyl-CoA(4-) → CoA + 1-acyl-sn-glycerol 3-phosphate (16:1)  (lipid particle)
   Genes: Hanpo2_15991 or Hanpo2_16530
   Note: Included by getModelFromHomology

441. 1-acyl-sn-glycerol-3-phosphate acyltransferase (1-16:1, 2-18:1), lipid particle, EC 2.3.1.51, 3.1.1.3
   oleoyl-CoA + 1-acyl-sn-glycerol 3-phosphate (16:1) → CoA + phosphatidate (1-16:1, 2-18:1)  (lipid particle)
   Genes: Hanpo2_15775 or Hanpo2_16477 or Hanpo2_16477
   Note: Included by getModelFromHomology

442. glycerol-3-phosphate acyltransferase (18:0), lipid particle, EC 2.3.1.15, 2.3.1.42
   glycerol 3-phosphate + stearoyl-CoA → CoA + 1-acyl-sn-glycerol 3-phosphate (18:0)  (lipid particle)
   Genes: Hanpo2_15991 or Hanpo2_16530
   Note: Included by getModelFromHomology

443. 1-acyl-sn-glycerol-3-phosphate acyltransferase (1-18:0, 2-18:1), lipid particle, EC 2.3.1.51, 3.1.1.3
   oleoyl-CoA + 1-acyl-sn-glycerol 3-phosphate (18:0) → CoA + phosphatidate (1-18:0, 2-18:1)  (lipid particle)
   Genes: Hanpo2_15775 or Hanpo2_16477 or Hanpo2_16477
   Note: Included by getModelFromHomology

444. glycerol-3-phosphate acyltransferase (18:1), lipid particle, EC 2.3.1.15, 2.3.1.42
   glycerol 3-phosphate + oleoyl-CoA → CoA + 1-acyl-sn-glycerol 3-phosphate (18:1)  (lipid particle)
   Genes: Hanpo2_15991 or Hanpo2_16530
   Note: Included by getModelFromHomology

445. 1-acyl-sn-glycerol-3-phosphate acyltransferase (1-18:1, 2-18:1), lipid particle, EC 2.3.1.51, 3.1.1.3
   oleoyl-CoA + 1-acyl-sn-glycerol 3-phosphate (18:1) → CoA + phosphatidate (1-18:1, 2-18:1)  (lipid particle)
   Genes: Hanpo2_15775 or Hanpo2_16477 or Hanpo2_16477
   Note: Included by getModelFromHomology

446. dihydroxyacetone phosphate acyltransferase (16:0), lipid particle, EC 2.3.1.15, 2.3.1.42
   dihydroxyacetone phosphate + palmitoyl-CoA → CoA + acylglycerone phosphate (16:0)  (lipid particle)
   Genes: Hanpo2_15991 or Hanpo2_16530
   Note: Included by getModelFromHomology

447. dihydroxyacetone phosphate acyltransferase (16:1), lipid particle, EC 2.3.1.15, 2.3.1.42
   dihydroxyacetone phosphate + palmitoleoyl-CoA(4-) → CoA + acylglycerone phosphate (16:1)  (lipid particle)
   Genes: Hanpo2_15991 or Hanpo2_16530
   Note: Included by getModelFromHomology

448. dihydroxyacetone phosphate acyltransferase (18:0), lipid particle, EC 2.3.1.15, 2.3.1.42
   dihydroxyacetone phosphate + stearoyl-CoA → CoA + acylglycerone phosphate (18:0)  (lipid particle)
   Genes: Hanpo2_15991 or Hanpo2_16530
   Note: Included by getModelFromHomology

449. dihydroxyacetone phosphate acyltransferase (18:1), lipid particle, EC 2.3.1.15, 2.3.1.42
   dihydroxyacetone phosphate + oleoyl-CoA → CoA + acylglycerone phosphate (18:1)  (lipid particle)
   Genes: Hanpo2_15991 or Hanpo2_16530
   Note: Included by getModelFromHomology

450. CDP-diacylglycerol synthase (1-16:0, 2-16:1), mitochondrial membrane, EC 2.7.7.41
   phosphatidate (1-16:0, 2-16:1) + CTP + H+ ⇌ diphosphate + CDP-diacylglycerol (1-16:0, 2-16:1)  (mitochondrial membrane)
   Genes: Hanpo2_80848
   Note: Included by getModelFromHomology

451. CDP-diacylglycerol synthase (1-16:1, 2-16:1), mitochondrial membrane, EC 2.7.7.41
   CTP + H+ + phosphatidate (1-16:1, 2-16:1) ⇌ diphosphate + CDP-diacylglycerol (1-16:1, 2-16:1)  (mitochondrial membrane)
   Genes: Hanpo2_80848
   Note: Included by getModelFromHomology

452. CDP-diacylglycerol synthase (1-18:0, 2-16:1), mitochondrial membrane, EC 2.7.7.41
   CTP + H+ + phosphatidate (1-18:0, 2-16:1) ⇌ diphosphate + CDP-diacylglycerol (1-18:0, 2-16:1)  (mitochondrial membrane)
   Genes: Hanpo2_80848
   Note: Included by getModelFromHomology

453. CDP-diacylglycerol synthase (1-18:1, 2-16:1), mitochondrial membrane, EC 2.7.7.41
   CTP + H+ + phosphatidate (1-18:1, 2-16:1) ⇌ diphosphate + CDP-diacylglycerol (1-18:1, 2-16:1)  (mitochondrial membrane)
   Genes: Hanpo2_80848
   Note: Included by getModelFromHomology

454. CDP-diacylglycerol synthase (1-16:0, 2-18:1), mitochondrial membrane, EC 2.7.7.41
   CTP + H+ + phosphatidate (1-16:0, 2-18:1) ⇌ diphosphate + CDP-diacylglycerol (1-16:0, 2-18:1)  (mitochondrial membrane)
   Genes: Hanpo2_80848
   Note: Included by getModelFromHomology

455. CDP-diacylglycerol synthase (1-16:1, 2-18:1), mitochondrial membrane, EC 2.7.7.41
   CTP + H+ + phosphatidate (1-16:1, 2-18:1) ⇌ diphosphate + CDP-diacylglycerol (1-16:1, 2-18:1)  (mitochondrial membrane)
   Genes: Hanpo2_80848
   Note: Included by getModelFromHomology

456. PS decarboxylase (1-16:0, 2-16:1), mitochondrial membrane, EC 4.1.1.65
   H+ + phosphatidyl-L-serine (1-16:0, 2-16:1) → CO2 + phosphatidylethanolamine (1-16:0, 2-16:1)  (mitochondrial membrane)
   Genes: Hanpo2_15833
   Note: Included by getModelFromHomology

457. PS decarboxylase (1-16:1, 2-16:1), mitochondrial membrane, EC 4.1.1.65
   H+ + phosphatidyl-L-serine (1-16:1, 2-16:1) → CO2 + phosphatidylethanolamine (1-16:1, 2-16:1)  (mitochondrial membrane)
   Genes: Hanpo2_15833
   Note: Included by getModelFromHomology

458. PS decarboxylase (1-18:0, 2-16:1), mitochondrial membrane, EC 4.1.1.65
   H+ + phosphatidyl-L-serine (1-18:0, 2-16:1) → CO2 + phosphatidylethanolamine (1-18:0, 2-16:1)  (mitochondrial membrane)
   Genes: Hanpo2_15833
   Note: Included by getModelFromHomology

459. PS decarboxylase (1-18:1, 2-16:1), mitochondrial membrane, EC 4.1.1.65
   H+ + phosphatidyl-L-serine (1-18:1, 2-16:1) → CO2 + phosphatidylethanolamine (1-18:1, 2-16:1)  (mitochondrial membrane)
   Genes: Hanpo2_15833
   Note: Included by getModelFromHomology

460. PS decarboxylase (1-16:0, 2-18:1), mitochondrial membrane, EC 4.1.1.65
   H+ + phosphatidyl-L-serine (1-16:0, 2-18:1) → CO2 + phosphatidylethanolamine (1-16:0, 2-18:1)  (mitochondrial membrane)
   Genes: Hanpo2_15833
   Note: Included by getModelFromHomology

461. PS decarboxylase (1-16:1, 2-18:1), mitochondrial membrane, EC 4.1.1.65
   H+ + phosphatidyl-L-serine (1-16:1, 2-18:1) → CO2 + phosphatidylethanolamine (1-16:1, 2-18:1)  (mitochondrial membrane)
   Genes: Hanpo2_15833
   Note: Included by getModelFromHomology

462. PS decarboxylase (1-18:0, 2-18:1), mitochondrial membrane, EC 4.1.1.65
   H+ + phosphatidyl-L-serine (1-18:0, 2-18:1) → CO2 + phosphatidylethanolamine (1-18:0, 2-18:1)  (mitochondrial membrane)
   Genes: Hanpo2_15833
   Note: Included by getModelFromHomology

463. PS decarboxylase (1-18:1, 2-18:1), mitochondrial membrane, EC 4.1.1.65
   H+ + phosphatidyl-L-serine (1-18:1, 2-18:1) → CO2 + phosphatidylethanolamine (1-18:1, 2-18:1)  (mitochondrial membrane)
   Genes: Hanpo2_15833
   Note: Included by getModelFromHomology

464. PS decarboxylase (1-16:0, 2-16:1), Golgi membrane, EC 4.1.1.65
   phosphatidyl-L-serine (1-16:0, 2-16:1) + H+ → CO2 + phosphatidylethanolamine (1-16:0, 2-16:1)  (Golgi membrane)
   Genes: Hanpo2_80959
   Note: Included by getModelFromHomology

465. PS decarboxylase (1-16:1, 2-16:1), Golgi membrane, EC 4.1.1.65
   H+ + phosphatidyl-L-serine (1-16:1, 2-16:1) → CO2 + phosphatidylethanolamine (1-16:1, 2-16:1)  (Golgi membrane)
   Genes: Hanpo2_80959
   Note: Included by getModelFromHomology

466. PS decarboxylase (1-18:0, 2-16:1), Golgi membrane, EC 4.1.1.65
   H+ + phosphatidyl-L-serine (1-18:0, 2-16:1) → CO2 + phosphatidylethanolamine (1-18:0, 2-16:1)  (Golgi membrane)
   Genes: Hanpo2_80959
   Note: Included by getModelFromHomology

467. PS decarboxylase (1-18:1, 2-16:1), Golgi membrane, EC 4.1.1.65
   H+ + phosphatidyl-L-serine (1-18:1, 2-16:1) → CO2 + phosphatidylethanolamine (1-18:1, 2-16:1)  (Golgi membrane)
   Genes: Hanpo2_80959
   Note: Included by getModelFromHomology

468. PS decarboxylase (1-16:0, 2-18:1), Golgi membrane, EC 4.1.1.65
   H+ + phosphatidyl-L-serine (1-16:0, 2-18:1) → CO2 + phosphatidylethanolamine (1-16:0, 2-18:1)  (Golgi membrane)
   Genes: Hanpo2_80959
   Note: Included by getModelFromHomology

469. PS decarboxylase (1-16:1, 2-18:1), Golgi membrane, EC 4.1.1.65
   H+ + phosphatidyl-L-serine (1-16:1, 2-18:1) → CO2 + phosphatidylethanolamine (1-16:1, 2-18:1)  (Golgi membrane)
   Genes: Hanpo2_80959
   Note: Included by getModelFromHomology

470. PS decarboxylase (1-18:0, 2-18:1), Golgi membrane, EC 4.1.1.65
   H+ + phosphatidyl-L-serine (1-18:0, 2-18:1) → CO2 + phosphatidylethanolamine (1-18:0, 2-18:1)  (Golgi membrane)
   Genes: Hanpo2_80959
   Note: Included by getModelFromHomology

471. PS decarboxylase (1-18:1, 2-18:1), Golgi membrane, EC 4.1.1.65
   H+ + phosphatidyl-L-serine (1-18:1, 2-18:1) → CO2 + phosphatidylethanolamine (1-18:1, 2-18:1)  (Golgi membrane)
   Genes: Hanpo2_80959
   Note: Included by getModelFromHomology

472. PS decarboxylase (1-16:0, 2-16:1), vacuolar membrane, EC 4.1.1.65
   phosphatidyl-L-serine (1-16:0, 2-16:1) + H+ → CO2 + phosphatidylethanolamine (1-16:0, 2-16:1)  (vacuolar membrane)
   Genes: Hanpo2_80959
   Note: Included by getModelFromHomology

473. PS decarboxylase (1-16:1, 2-16:1), vacuolar membrane, EC 4.1.1.65
   H+ + phosphatidyl-L-serine (1-16:1, 2-16:1) → CO2 + phosphatidylethanolamine (1-16:1, 2-16:1)  (vacuolar membrane)
   Genes: Hanpo2_80959
   Note: Included by getModelFromHomology

474. PS decarboxylase (1-18:0, 2-16:1), vacuolar membrane, EC 4.1.1.65
   H+ + phosphatidyl-L-serine (1-18:0, 2-16:1) → CO2 + phosphatidylethanolamine (1-18:0, 2-16:1)  (vacuolar membrane)
   Genes: Hanpo2_80959
   Note: Included by getModelFromHomology

475. PS decarboxylase (1-18:1, 2-16:1), vacuolar membrane, EC 4.1.1.65
   H+ + phosphatidyl-L-serine (1-18:1, 2-16:1) → CO2 + phosphatidylethanolamine (1-18:1, 2-16:1)  (vacuolar membrane)
   Genes: Hanpo2_80959
   Note: Included by getModelFromHomology

476. PS decarboxylase (1-16:0, 2-18:1), vacuolar membrane, EC 4.1.1.65
   H+ + phosphatidyl-L-serine (1-16:0, 2-18:1) → CO2 + phosphatidylethanolamine (1-16:0, 2-18:1)  (vacuolar membrane)
   Genes: Hanpo2_80959
   Note: Included by getModelFromHomology

477. PS decarboxylase (1-16:1, 2-18:1), vacuolar membrane, EC 4.1.1.65
   H+ + phosphatidyl-L-serine (1-16:1, 2-18:1) → CO2 + phosphatidylethanolamine (1-16:1, 2-18:1)  (vacuolar membrane)
   Genes: Hanpo2_80959
   Note: Included by getModelFromHomology

478. PS decarboxylase (1-18:0, 2-18:1), vacuolar membrane, EC 4.1.1.65
   H+ + phosphatidyl-L-serine (1-18:0, 2-18:1) → CO2 + phosphatidylethanolamine (1-18:0, 2-18:1)  (vacuolar membrane)
   Genes: Hanpo2_80959
   Note: Included by getModelFromHomology

479. PS decarboxylase (1-18:1, 2-18:1), vacuolar membrane, EC 4.1.1.65
   H+ + phosphatidyl-L-serine (1-18:1, 2-18:1) → CO2 + phosphatidylethanolamine (1-18:1, 2-18:1)  (vacuolar membrane)
   Genes: Hanpo2_80959
   Note: Included by getModelFromHomology

480. PC phospholipase D (1-16:0, 2-16:1), cell envelope, EC 3.1.4.4
   phosphatidylcholine (1-16:0, 2-16:1) + H2O → choline + H+ + phosphatidate (1-16:0, 2-16:1)  (cell envelope)
   Genes: Hanpo2_97364
   Note: Included by getModelFromHomology

481. PC phospholipase D (1-16:1, 2-16:1), cell envelope, EC 3.1.4.4
   H2O + phosphatidylcholine (1-16:1, 2-16:1) → choline + H+ + phosphatidate (1-16:1, 2-16:1)  (cell envelope)
   Genes: Hanpo2_97364
   Note: Included by getModelFromHomology

482. PC phospholipase D (1-18:0, 2-16:1), cell envelope, EC 3.1.4.4
   H2O + phosphatidylcholine (1-18:0, 2-16:1) → choline + H+ + phosphatidate (1-18:0, 2-16:1)  (cell envelope)
   Genes: Hanpo2_97364
   Note: Included by getModelFromHomology

483. PC phospholipase D (1-18:1, 2-16:1), cell envelope, EC 3.1.4.4
   H2O + phosphatidylcholine (1-18:1, 2-16:1) → choline + H+ + phosphatidate (1-18:1, 2-16:1)  (cell envelope)
   Genes: Hanpo2_97364
   Note: Included by getModelFromHomology

484. PC phospholipase D (1-16:0, 2-18:1), cell envelope, EC 3.1.4.4
   H2O + phosphatidylcholine (1-16:0, 2-18:1) → choline + H+ + phosphatidate (1-16:0, 2-18:1)  (cell envelope)
   Genes: Hanpo2_97364
   Note: Included by getModelFromHomology

485. PC phospholipase D (1-16:1, 2-18:1), cell envelope, EC 3.1.4.4
   H2O + phosphatidylcholine (1-16:1, 2-18:1) → choline + H+ + phosphatidate (1-16:1, 2-18:1)  (cell envelope)
   Genes: Hanpo2_97364
   Note: Included by getModelFromHomology

486. PC phospholipase D (1-18:0, 2-18:1), cell envelope, EC 3.1.4.4
   H2O + phosphatidylcholine (1-18:0, 2-18:1) → choline + H+ + phosphatidate (1-18:0, 2-18:1)  (cell envelope)
   Genes: Hanpo2_97364
   Note: Included by getModelFromHomology

487. PC phospholipase D (1-18:1, 2-18:1), cell envelope, EC 3.1.4.4
   H2O + phosphatidylcholine (1-18:1, 2-18:1) → choline + H+ + phosphatidate (1-18:1, 2-18:1)  (cell envelope)
   Genes: Hanpo2_97364
   Note: Included by getModelFromHomology

488. DGPP phosphatase (1-16:0, 2-16:1), vacuolar membrane, EC 3.1.3.4, 3.1.3.81
   H2O + 1,2-diacylglycerol 3-diphosphate (1-16:0, 2-16:1) → phosphatidate (1-16:0, 2-16:1) + phosphate + H+  (vacuolar membrane)
   Genes: Hanpo2_103253 or Hanpo2_7041
   Note: Included by getModelFromHomology

489. PA phosphatase (1-16:0, 2-16:1), vacuolar membrane, EC 3.1.3.4, 3.1.3.81
   phosphatidate (1-16:0, 2-16:1) + H2O → phosphate + diglyceride (1-16:0, 2-16:1)  (vacuolar membrane)
   Genes: Hanpo2_103253 or Hanpo2_7041
   Note: Included by getModelFromHomology

490. DGPP phosphatase (1-16:1, 2-16:1), vacuolar membrane, EC 3.1.3.4, 3.1.3.81
   H2O + 1,2-diacylglycerol 3-diphosphate (1-16:1, 2-16:1) → phosphate + phosphatidate (1-16:1, 2-16:1) + H+  (vacuolar membrane)
   Genes: Hanpo2_103253 or Hanpo2_7041
   Note: Included by getModelFromHomology

491. PA phosphatase (1-16:1, 2-16:1), vacuolar membrane, EC 3.1.3.4, 3.1.3.81
   H2O + phosphatidate (1-16:1, 2-16:1) → phosphate + diglyceride (1-16:1, 2-16:1)  (vacuolar membrane)
   Genes: Hanpo2_103253 or Hanpo2_7041
   Note: Included by getModelFromHomology

492. DGPP phosphatase (1-18:0, 2-16:1), vacuolar membrane, EC 3.1.3.4, 3.1.3.81
   H2O + 1,2-diacylglycerol 3-diphosphate (1-18:0, 2-16:1) → phosphate + phosphatidate (1-18:0, 2-16:1) + H+  (vacuolar membrane)
   Genes: Hanpo2_103253 or Hanpo2_7041
   Note: Included by getModelFromHomology

493. PA phosphatase (1-18:0, 2-16:1), vacuolar membrane, EC 3.1.3.4, 3.1.3.81
   H2O + phosphatidate (1-18:0, 2-16:1) → phosphate + diglyceride (1-18:0, 2-16:1)  (vacuolar membrane)
   Genes: Hanpo2_103253 or Hanpo2_7041
   Note: Included by getModelFromHomology

494. DGPP phosphatase (1-18:1, 2-16:1), vacuolar membrane, EC 3.1.3.4, 3.1.3.81
   H2O + 1,2-diacylglycerol 3-diphosphate (1-18:1, 2-16:1) → phosphate + phosphatidate (1-18:1, 2-16:1) + H+  (vacuolar membrane)
   Genes: Hanpo2_103253 or Hanpo2_7041
   Note: Included by getModelFromHomology

495. PA phosphatase (1-18:1, 2-16:1), vacuolar membrane, EC 3.1.3.4, 3.1.3.81
   H2O + phosphatidate (1-18:1, 2-16:1) → phosphate + diglyceride (1-18:1, 2-16:1)  (vacuolar membrane)
   Genes: Hanpo2_103253 or Hanpo2_7041
   Note: Included by getModelFromHomology

496. DGPP phosphatase (1-16:0, 2-18:1), vacuolar membrane, EC 3.1.3.4, 3.1.3.81
   H2O + 1,2-diacylglycerol 3-diphosphate (1-16:0, 2-18:1) → phosphate + phosphatidate (1-16:0, 2-18:1) + H+  (vacuolar membrane)
   Genes: Hanpo2_103253 or Hanpo2_7041
   Note: Included by getModelFromHomology

497. PA phosphatase (1-16:0, 2-18:1), vacuolar membrane, EC 3.1.3.4, 3.1.3.81
   H2O + phosphatidate (1-16:0, 2-18:1) → phosphate + diglyceride (1-16:0, 2-18:1)  (vacuolar membrane)
   Genes: Hanpo2_103253 or Hanpo2_7041
   Note: Included by getModelFromHomology

498. DGPP phosphatase (1-16:1, 2-18:1), vacuolar membrane, EC 3.1.3.4, 3.1.3.81
   H2O + 1,2-diacylglycerol 3-diphosphate (1-16:1, 2-18:1) → phosphate + phosphatidate (1-16:1, 2-18:1) + H+  (vacuolar membrane)
   Genes: Hanpo2_103253 or Hanpo2_7041
   Note: Included by getModelFromHomology

499. PA phosphatase (1-16:1, 2-18:1), vacuolar membrane, EC 3.1.3.4, 3.1.3.81
   H2O + phosphatidate (1-16:1, 2-18:1) → phosphate + diglyceride (1-16:1, 2-18:1)  (vacuolar membrane)
   Genes: Hanpo2_103253 or Hanpo2_7041
   Note: Included by getModelFromHomology

500. DGPP phosphatase (1-18:0, 2-18:1), vacuolar membrane, EC 3.1.3.4, 3.1.3.81
   H2O + 1,2-diacylglycerol 3-diphosphate (1-18:0, 2-18:1) → phosphate + phosphatidate (1-18:0, 2-18:1) + H+  (vacuolar membrane)
   Genes: Hanpo2_103253 or Hanpo2_7041
   Note: Included by getModelFromHomology

501. PA phosphatase (1-18:0, 2-18:1), vacuolar membrane, EC 3.1.3.4, 3.1.3.81
   H2O + phosphatidate (1-18:0, 2-18:1) → phosphate + diglyceride (1-18:0, 2-18:1)  (vacuolar membrane)
   Genes: Hanpo2_103253 or Hanpo2_7041
   Note: Included by getModelFromHomology

502. DGPP phosphatase (1-18:1, 2-18:1), vacuolar membrane, EC 3.1.3.4, 3.1.3.81
   H2O + 1,2-diacylglycerol 3-diphosphate (1-18:1, 2-18:1) → phosphate + phosphatidate (1-18:1, 2-18:1) + H+  (vacuolar membrane)
   Genes: Hanpo2_103253 or Hanpo2_7041
   Note: Included by getModelFromHomology

503. PA phosphatase (1-18:1, 2-18:1), vacuolar membrane, EC 3.1.3.4, 3.1.3.81
   H2O + phosphatidate (1-18:1, 2-18:1) → phosphate + diglyceride (1-18:1, 2-18:1)  (vacuolar membrane)
   Genes: Hanpo2_103253 or Hanpo2_7041
   Note: Included by getModelFromHomology

504. lysoPA phosphatase (16:0), vacuolar membrane, EC 3.1.3.4, 3.1.3.81
   H2O + 1-acyl-sn-glycerol 3-phosphate (16:0) → phosphate + 1-monoglyceride (16:0)  (vacuolar membrane)
   Genes: Hanpo2_103253 or Hanpo2_7041
   Note: Included by getModelFromHomology

505. lysoPA phosphatase (16:1), vacuolar membrane, EC 3.1.3.4, 3.1.3.81
   H2O + 1-acyl-sn-glycerol 3-phosphate (16:1) → phosphate + 1-monoglyceride (16:1)  (vacuolar membrane)
   Genes: Hanpo2_103253 or Hanpo2_7041
   Note: Included by getModelFromHomology

506. lysoPA phosphatase (18:0), vacuolar membrane, EC 3.1.3.4, 3.1.3.81
   H2O + 1-acyl-sn-glycerol 3-phosphate (18:0) → phosphate + 1-monoglyceride (18:0)  (vacuolar membrane)
   Genes: Hanpo2_103253 or Hanpo2_7041
   Note: Included by getModelFromHomology

507. lysoPA phosphatase (18:1), vacuolar membrane, EC 3.1.3.4, 3.1.3.81
   H2O + 1-acyl-sn-glycerol 3-phosphate (18:1) → phosphate + 1-monoglyceride (18:1)  (vacuolar membrane)
   Genes: Hanpo2_103253 or Hanpo2_7041
   Note: Included by getModelFromHomology

508. TAG lipase (1-16:0, 2-16:1, 3-16:0), lipid particle, EC 3.1.1.-, 3.1.1.3
   triglyceride (1-16:0, 2-16:1, 3-16:0) + H2O → H+ + palmitate + diglyceride (1-16:0, 2-16:1)  (lipid particle)
   Genes: Hanpo2_16477 or Hanpo2_99867 or Hanpo2_16477 or Hanpo2_16495
   Note: Included by getModelFromHomology

509. TAG lipase (1-16:0, 2-16:1, 3-16:1), lipid particle, EC 3.1.1.-, 3.1.1.3
   triglyceride (1-16:0, 2-16:1, 3-16:1) + H2O → H+ + palmitoleate + diglyceride (1-16:0, 2-16:1)  (lipid particle)
   Genes: Hanpo2_16477 or Hanpo2_99867 or Hanpo2_16477
   Note: Included by getModelFromHomology

510. TAG lipase (1-16:0, 2-16:1, 3-18:0), lipid particle, EC 3.1.1.-, 3.1.1.3
   triglyceride (1-16:0, 2-16:1, 3-18:0) + H2O → H+ + stearate + diglyceride (1-16:0, 2-16:1)  (lipid particle)
   Genes: Hanpo2_16477 or Hanpo2_99867 or Hanpo2_16477
   Note: Included by getModelFromHomology

511. TAG lipase (1-16:0, 2-16:1, 3-18:1), lipid particle, EC 3.1.1.-, 3.1.1.3
   triglyceride (1-16:0, 2-16:1, 3-18:1) + H2O → H+ + oleate + diglyceride (1-16:0, 2-16:1)  (lipid particle)
   Genes: Hanpo2_16477 or Hanpo2_99867 or Hanpo2_16477
   Note: Included by getModelFromHomology

512. TAG lipase (1-16:1, 2-16:1, 3-16:0), lipid particle, EC 3.1.1.-, 3.1.1.3
   triglyceride (1-16:1, 2-16:1, 3-16:0) + H2O → H+ + palmitate + diglyceride (1-16:1, 2-16:1)  (lipid particle)
   Genes: Hanpo2_16477 or Hanpo2_99867 or Hanpo2_16477
   Note: Included by getModelFromHomology

513. TAG lipase (1-16:1, 2-16:1, 3-16:1), lipid particle, EC 3.1.1.-, 3.1.1.3
   triglyceride (1-16:1, 2-16:1, 3-16:1) + H2O → H+ + palmitoleate + diglyceride (1-16:1, 2-16:1)  (lipid particle)
   Genes: Hanpo2_16477 or Hanpo2_99867 or Hanpo2_16477
   Note: Included by getModelFromHomology

514. TAG lipase (1-16:1, 2-16:1, 3-18:0), lipid particle, EC 3.1.1.-, 3.1.1.3
   triglyceride (1-16:1, 2-16:1, 3-18:0) + H2O → H+ + stearate + diglyceride (1-16:1, 2-16:1)  (lipid particle)
   Genes: Hanpo2_16477 or Hanpo2_99867 or Hanpo2_16477
   Note: Included by getModelFromHomology

515. TAG lipase (1-16:1, 2-16:1, 3-18:1), lipid particle, EC 3.1.1.-, 3.1.1.3
   triglyceride (1-16:1, 2-16:1, 3-18:1) + H2O → H+ + oleate + diglyceride (1-16:1, 2-16:1)  (lipid particle)
   Genes: Hanpo2_16477 or Hanpo2_99867 or Hanpo2_16477
   Note: Included by getModelFromHomology

516. TAG lipase (1-18:0, 2-16:1, 3-16:0), lipid particle, EC 3.1.1.-, 3.1.1.3
   triglyceride (1-18:0, 2-16:1, 3-16:0) + H2O → H+ + palmitate + diglyceride (1-18:0, 2-16:1)  (lipid particle)
   Genes: Hanpo2_16477 or Hanpo2_99867 or Hanpo2_16477
   Note: Included by getModelFromHomology

517. TAG lipase (1-18:0, 2-16:1, 3-16:1), lipid particle, EC 3.1.1.-, 3.1.1.3
   triglyceride (1-18:0, 2-16:1, 3-16:1) + H2O → H+ + palmitoleate + diglyceride (1-18:0, 2-16:1)  (lipid particle)
   Genes: Hanpo2_16477 or Hanpo2_99867 or Hanpo2_16477
   Note: Included by getModelFromHomology

518. TAG lipase (1-18:0, 2-16:1, 3-18:0), lipid particle, EC 3.1.1.-, 3.1.1.3
   triglyceride (1-18:0, 2-16:1, 3-18:0) + H2O → H+ + stearate + diglyceride (1-18:0, 2-16:1)  (lipid particle)
   Genes: Hanpo2_16477 or Hanpo2_99867 or Hanpo2_16477
   Note: Included by getModelFromHomology

519. TAG lipase (1-18:0, 2-16:1, 3-18:1), lipid particle, EC 3.1.1.-, 3.1.1.3
   triglyceride (1-18:0, 2-16:1, 3-18:1) + H2O → H+ + oleate + diglyceride (1-18:0, 2-16:1)  (lipid particle)
   Genes: Hanpo2_16477 or Hanpo2_99867 or Hanpo2_16477
   Note: Included by getModelFromHomology

520. TAG lipase (1-18:1, 2-16:1, 3-16:0), lipid particle, EC 3.1.1.-, 3.1.1.3
   triglyceride (1-18:1, 2-16:1, 3-16:0) + H2O → H+ + palmitate + diglyceride (1-18:1, 2-16:1)  (lipid particle)
   Genes: Hanpo2_16477 or Hanpo2_99867 or Hanpo2_16477
   Note: Included by getModelFromHomology

521. TAG lipase (1-18:1, 2-16:1, 3-16:1), lipid particle, EC 3.1.1.-, 3.1.1.3
   triglyceride (1-18:1, 2-16:1, 3-16:1) + H2O → H+ + palmitoleate + diglyceride (1-18:1, 2-16:1)  (lipid particle)
   Genes: Hanpo2_16477 or Hanpo2_99867 or Hanpo2_16477
   Note: Included by getModelFromHomology

522. TAG lipase (1-18:1, 2-16:1, 3-18:0), lipid particle, EC 3.1.1.-, 3.1.1.3
   triglyceride (1-18:1, 2-16:1, 3-18:0) + H2O → H+ + stearate + diglyceride (1-18:1, 2-16:1)  (lipid particle)
   Genes: Hanpo2_16477 or Hanpo2_99867 or Hanpo2_16477
   Note: Included by getModelFromHomology

523. TAG lipase (1-18:1, 2-16:1, 3-18:1), lipid particle, EC 3.1.1.-, 3.1.1.3
   triglyceride (1-18:1, 2-16:1, 3-18:1) + H2O → H+ + oleate + diglyceride (1-18:1, 2-16:1)  (lipid particle)
   Genes: Hanpo2_16477 or Hanpo2_99867 or Hanpo2_16477
   Note: Included by getModelFromHomology

524. TAG lipase (1-16:0, 2-18:1, 3-16:0), lipid particle, EC 3.1.1.-, 3.1.1.3
   triglyceride (1-16:0, 2-18:1, 3-16:0) + H2O → H+ + palmitate + diglyceride (1-16:0, 2-18:1)  (lipid particle)
   Genes: Hanpo2_16477 or Hanpo2_99867 or Hanpo2_16477
   Note: Included by getModelFromHomology

525. TAG lipase (1-16:0, 2-18:1, 3-16:1), lipid particle, EC 3.1.1.-, 3.1.1.3
   triglyceride (1-16:0, 2-18:1, 3-16:1) + H2O → H+ + palmitoleate + diglyceride (1-16:0, 2-18:1)  (lipid particle)
   Genes: Hanpo2_16477 or Hanpo2_99867 or Hanpo2_16477
   Note: Included by getModelFromHomology

526. TAG lipase (1-16:0, 2-18:1, 3-18:0), lipid particle, EC 3.1.1.-, 3.1.1.3
   triglyceride (1-16:0, 2-18:1, 3-18:0) + H2O → H+ + stearate + diglyceride (1-16:0, 2-18:1)  (lipid particle)
   Genes: Hanpo2_16477 or Hanpo2_99867 or Hanpo2_16477
   Note: Included by getModelFromHomology

527. TAG lipase (1-16:0, 2-18:1, 3-18:1), lipid particle, EC 3.1.1.-, 3.1.1.3
   triglyceride (1-16:0, 2-18:1, 3-18:1) + H2O → H+ + oleate + diglyceride (1-16:0, 2-18:1)  (lipid particle)
   Genes: Hanpo2_16477 or Hanpo2_99867 or Hanpo2_16477
   Note: Included by getModelFromHomology

528. TAG lipase (1-16:1, 2-18:1, 3-16:0), lipid particle, EC 3.1.1.-, 3.1.1.3
   triglyceride (1-16:1, 2-18:1, 3-16:0) + H2O → H+ + palmitate + diglyceride (1-16:1, 2-18:1)  (lipid particle)
   Genes: Hanpo2_16477 or Hanpo2_99867 or Hanpo2_16477
   Note: Included by getModelFromHomology

529. TAG lipase (1-16:1, 2-18:1, 3-16:1), lipid particle, EC 3.1.1.-, 3.1.1.3
   triglyceride (1-16:1, 2-18:1, 3-16:1) + H2O → H+ + palmitoleate + diglyceride (1-16:1, 2-18:1)  (lipid particle)
   Genes: Hanpo2_16477 or Hanpo2_99867 or Hanpo2_16477
   Note: Included by getModelFromHomology

530. TAG lipase (1-16:1, 2-18:1, 3-18:0), lipid particle, EC 3.1.1.-, 3.1.1.3
   triglyceride (1-16:1, 2-18:1, 3-18:0) + H2O → H+ + stearate + diglyceride (1-16:1, 2-18:1)  (lipid particle)
   Genes: Hanpo2_16477 or Hanpo2_99867 or Hanpo2_16477
   Note: Included by getModelFromHomology

531. TAG lipase (1-16:1, 2-18:1, 3-18:1), lipid particle, EC 3.1.1.-, 3.1.1.3
   triglyceride (1-16:1, 2-18:1, 3-18:1) + H2O → H+ + oleate + diglyceride (1-16:1, 2-18:1)  (lipid particle)
   Genes: Hanpo2_16477 or Hanpo2_99867 or Hanpo2_16477
   Note: Included by getModelFromHomology

532. TAG lipase (1-18:0, 2-18:1, 3-16:0), lipid particle, EC 3.1.1.-, 3.1.1.3
   triglyceride (1-18:0, 2-18:1, 3-16:0) + H2O → H+ + palmitate + diglyceride (1-18:0, 2-18:1)  (lipid particle)
   Genes: Hanpo2_16477 or Hanpo2_99867 or Hanpo2_16477
   Note: Included by getModelFromHomology

533. TAG lipase (1-18:0, 2-18:1, 3-16:1), lipid particle, EC 3.1.1.-, 3.1.1.3
   triglyceride (1-18:0, 2-18:1, 3-16:1) + H2O → H+ + palmitoleate + diglyceride (1-18:0, 2-18:1)  (lipid particle)
   Genes: Hanpo2_16477 or Hanpo2_99867 or Hanpo2_16477
   Note: Included by getModelFromHomology

534. TAG lipase (1-18:0, 2-18:1, 3-18:0), lipid particle, EC 3.1.1.-, 3.1.1.3
   triglyceride (1-18:0, 2-18:1, 3-18:0) + H2O → H+ + stearate + diglyceride (1-18:0, 2-18:1)  (lipid particle)
   Genes: Hanpo2_16477 or Hanpo2_99867 or Hanpo2_16477
   Note: Included by getModelFromHomology

535. TAG lipase (1-18:0, 2-18:1, 3-18:1), lipid particle, EC 3.1.1.-, 3.1.1.3
   triglyceride (1-18:0, 2-18:1, 3-18:1) + H2O → H+ + oleate + diglyceride (1-18:0, 2-18:1)  (lipid particle)
   Genes: Hanpo2_16477 or Hanpo2_99867 or Hanpo2_16477
   Note: Included by getModelFromHomology

536. TAG lipase (1-18:1, 2-18:1, 3-16:0), lipid particle, EC 3.1.1.-, 3.1.1.3
   triglyceride (1-18:1, 2-18:1, 3-16:0) + H2O → H+ + palmitate + diglyceride (1-18:1, 2-18:1)  (lipid particle)
   Genes: Hanpo2_16477 or Hanpo2_99867 or Hanpo2_16477
   Note: Included by getModelFromHomology

537. TAG lipase (1-18:1, 2-18:1, 3-16:1), lipid particle, EC 3.1.1.-, 3.1.1.3
   triglyceride (1-18:1, 2-18:1, 3-16:1) + H2O → H+ + palmitoleate + diglyceride (1-18:1, 2-18:1)  (lipid particle)
   Genes: Hanpo2_16477 or Hanpo2_99867 or Hanpo2_16477
   Note: Included by getModelFromHomology

538. TAG lipase (1-18:1, 2-18:1, 3-18:0), lipid particle, EC 3.1.1.-, 3.1.1.3
   triglyceride (1-18:1, 2-18:1, 3-18:0) + H2O → H+ + stearate + diglyceride (1-18:1, 2-18:1)  (lipid particle)
   Genes: Hanpo2_16477 or Hanpo2_99867 or Hanpo2_16477
   Note: Included by getModelFromHomology

539. TAG lipase (1-18:1, 2-18:1, 3-18:1), lipid particle, EC 3.1.1.-, 3.1.1.3
   triglyceride (1-18:1, 2-18:1, 3-18:1) + H2O → H+ + oleate + diglyceride (1-18:1, 2-18:1)  (lipid particle)
   Genes: Hanpo2_16477 or Hanpo2_99867 or Hanpo2_16477
   Note: Included by getModelFromHomology

540. PC phospholipase A2 (1-16:0, 2-16:1), lipid particle, EC 3.1.1.3
   H2O + phosphatidylcholine (1-16:0, 2-16:1) → H+ + palmitoleate + 1-acylglycerophosphocholine (16:0)  (lipid particle)
   Genes: Hanpo2_16477
   Note: Included by getModelFromHomology

541. PC phospholipase A2 (1-16:1, 2-16:1), lipid particle, EC 3.1.1.3
   H2O + phosphatidylcholine (1-16:1, 2-16:1) → H+ + palmitoleate + 1-acylglycerophosphocholine (16:1)  (lipid particle)
   Genes: Hanpo2_16477
   Note: Included by getModelFromHomology

542. PC phospholipase A2 (1-18:0, 2-16:1), lipid particle, EC 3.1.1.3
   H2O + phosphatidylcholine (1-18:0, 2-16:1) → H+ + palmitoleate + 1-acylglycerophosphocholine (18:0)  (lipid particle)
   Genes: Hanpo2_16477
   Note: Included by getModelFromHomology

543. PC phospholipase A2 (1-18:1, 2-16:1), lipid particle, EC 3.1.1.3
   H2O + phosphatidylcholine (1-18:1, 2-16:1) → H+ + palmitoleate + 1-acylglycerophosphocholine (18:1)  (lipid particle)
   Genes: Hanpo2_16477
   Note: Included by getModelFromHomology

544. PC phospholipase A2 (1-16:0, 2-18:1), lipid particle, EC 3.1.1.3
   H2O + phosphatidylcholine (1-16:0, 2-18:1) → H+ + oleate + 1-acylglycerophosphocholine (16:0)  (lipid particle)
   Genes: Hanpo2_16477
   Note: Included by getModelFromHomology

545. PC phospholipase A2 (1-16:1, 2-18:1), lipid particle, EC 3.1.1.3
   H2O + phosphatidylcholine (1-16:1, 2-18:1) → H+ + oleate + 1-acylglycerophosphocholine (16:1)  (lipid particle)
   Genes: Hanpo2_16477
   Note: Included by getModelFromHomology

546. PC phospholipase A2 (1-18:0, 2-18:1), lipid particle, EC 3.1.1.3
   H2O + phosphatidylcholine (1-18:0, 2-18:1) → H+ + oleate + 1-acylglycerophosphocholine (18:0)  (lipid particle)
   Genes: Hanpo2_16477
   Note: Included by getModelFromHomology

547. PC phospholipase A2 (1-18:1, 2-18:1), lipid particle, EC 3.1.1.3
   H2O + phosphatidylcholine (1-18:1, 2-18:1) → H+ + oleate + 1-acylglycerophosphocholine (18:1)  (lipid particle)
   Genes: Hanpo2_16477
   Note: Included by getModelFromHomology

548. PE phospholipase A2 (1-16:0, 2-16:1), lipid particle, EC 3.1.1.3
   H2O + phosphatidylethanolamine (1-16:0, 2-16:1) → H+ + palmitoleate + 1-acylglycerophosphoethanolamine (16:0)  (lipid particle)
   Genes: Hanpo2_16477
   Note: Included by getModelFromHomology

549. PE phospholipase A2 (1-16:1, 2-16:1), lipid particle, EC 3.1.1.3
   H2O + phosphatidylethanolamine (1-16:1, 2-16:1) → H+ + palmitoleate + 1-acylglycerophosphoethanolamine (16:1)  (lipid particle)
   Genes: Hanpo2_16477
   Note: Included by getModelFromHomology

550. PE phospholipase A2 (1-18:0, 2-16:1), lipid particle, EC 3.1.1.3
   H2O + phosphatidylethanolamine (1-18:0, 2-16:1) → H+ + palmitoleate + 1-acylglycerophosphoethanolamine (18:0)  (lipid particle)
   Genes: Hanpo2_16477
   Note: Included by getModelFromHomology

551. PE phospholipase A2 (1-18:1, 2-16:1), lipid particle, EC 3.1.1.3
   H2O + phosphatidylethanolamine (1-18:1, 2-16:1) → H+ + palmitoleate + 1-acylglycerophosphoethanolamine (18:1)  (lipid particle)
   Genes: Hanpo2_16477
   Note: Included by getModelFromHomology

552. PE phospholipase A2 (1-16:0, 2-18:1), lipid particle, EC 3.1.1.3
   H2O + phosphatidylethanolamine (1-16:0, 2-18:1) → H+ + oleate + 1-acylglycerophosphoethanolamine (16:0)  (lipid particle)
   Genes: Hanpo2_16477
   Note: Included by getModelFromHomology

553. PE phospholipase A2 (1-16:1, 2-18:1), lipid particle, EC 3.1.1.3
   H2O + phosphatidylethanolamine (1-16:1, 2-18:1) → H+ + oleate + 1-acylglycerophosphoethanolamine (16:1)  (lipid particle)
   Genes: Hanpo2_16477
   Note: Included by getModelFromHomology

554. PE phospholipase A2 (1-18:0, 2-18:1), lipid particle, EC 3.1.1.3
   H2O + phosphatidylethanolamine (1-18:0, 2-18:1) → H+ + oleate + 1-acylglycerophosphoethanolamine (18:0)  (lipid particle)
   Genes: Hanpo2_16477
   Note: Included by getModelFromHomology

555. PE phospholipase A2 (1-18:1, 2-18:1), lipid particle, EC 3.1.1.3
   H2O + phosphatidylethanolamine (1-18:1, 2-18:1) → H+ + oleate + 1-acylglycerophosphoethanolamine (18:1)  (lipid particle)
   Genes: Hanpo2_16477
   Note: Included by getModelFromHomology

556. raffinose invertase, EC 5.3.1.16
   raffinose → D-fructose + melibiose  (extracellular)
   Genes: Hanpo2_76992
   Note: Included by getModelFromHomology

557. glycerol-3-phosphate dehydrogenase (fad), EC 1.1.5.3
   FAD + glycerol 3-phosphate → dihydroxyacetone phosphate + FADH2  (mitochondrion)
   Genes: Hanpo2_16889
   Note: Included by getModelFromHomology

558. glycerol-3-phosphate dehydrogenase (NAD), EC 1.1.1.8
   dihydroxyacetone phosphate + H+ + NADH → glycerol 3-phosphate + NAD  (mitochondrion)
   Genes: Hanpo2_16566
   Note: Included by getModelFromHomology